3-deoxy-D-manno-octulosonate biosynthesis in Sporomusa malonica

Class: Carbohydrate biosynthesis. Proteins placed by automatic annotation (unreviewed entries).

Sub-pathway: 3-deoxy-D-manno-octulosonate from D-ribulose 5-phosphate
Step 2 of 3: 3-deoxy-8-phosphooctulonate synthase (EC 2.5.1.55). Genes: kdsA (SAMN04488500_102123, A0A1W1YRF2)
  D-arabinose 5-phosphate + phosphoenolpyruvate + H2O = 3-deoxy-alpha-D-manno-2-octulosonate-8-phosphate + phosphate [RHEA:14053]
